Gut microbiome atlas model msp_0454: genome-scale metabolic model of unclassified Clostridium (metagenomic species pangenome msp_0454)
An automatically built model of a metagenomic species pangenome from the Human Gut Microbiome Atlas. It has no gene rules.

The model has 1639 reactions, 1582 metabolites and 0 genes. Metabolites by compartment: cytosol 1430, boundary 151, extracellularC 1.
The model file names no subsystems; reactions are grouped by the subsystem or pathway that their identifiers have in BiGG, VMH, KEGG or MetaCyc, so a group may be only a fragment of its pathway.

Subsystems (reactions, genes):
- Reactions with no subsystem: 484, 0
- Transport: 162, 0
- Exchange and demand reactions: 142, 0
- Purine metabolism: 64, 0
- Pyrimidine metabolism: 50, 0
- Fatty acid biosynthesis: 37, 0
- Porphyrin and chlorophyll metabolism: 34, 0
- Cysteine and methionine metabolism: 28, 0
- Arginine and proline metabolism: 25, 0
- Glycolysis / Gluconeogenesis: 23, 0
- Galactose metabolism: 23, 0
- Glycine, serine and threonine metabolism: 22, 0
- Starch and sucrose metabolism: 19, 0
- Amino sugar and nucleotide sugar metabolism: 18, 0
- Aminoacyl-tRNA biosynthesis: 18, 0
- Nicotinate and nicotinamide metabolism: 17, 0
- Alanine, aspartate and glutamate metabolism: 17, 0
- One carbon pool by folate: 17, 0
- Phenylalanine, tyrosine and tryptophan biosynthesis: 16, 0
- Terpenoid backbone biosynthesis: 16, 0
- Pyruvate metabolism: 14, 0
- Pantothenate and CoA biosynthesis: 13, 0
- Lysine biosynthesis: 13, 0
- Folate biosynthesis: 13, 0
- Glycerophospholipid metabolism: 13, 0
- Glycerolipid metabolism: 13, 0
- Thiamine metabolism: 12, 0
- Valine, leucine and isoleucine biosynthesis: 12, 0
- Riboflavin metabolism: 11, 0
- Pentose phosphate pathway: 11, 0
- Histidine metabolism: 11, 0
- Butanoate metabolism: 11, 0
- Drug metabolism - other enzymes: 11, 0
- Pentose and glucuronate interconversions: 10, 0
- Phenylalanine metabolism: 9, 0
- Glyoxylate and dicarboxylate metabolism: 9, 0
- Ubiquinone and other terpenoid-quinone biosynthesis: 9, 0
- Propanoate metabolism: 9, 0
- Tyrosine metabolism: 9, 0
- Peptidoglycan biosynthesis: 9, 0
- Fructose and mannose metabolism: 8, 0
- Ascorbate and aldarate metabolism: 7, 0
- Glutathione metabolism: 7, 0
- Citrate cycle (TCA cycle): 7, 0
- Streptomycin biosynthesis: 7, 0
- Tryptophan metabolism: 7, 0
- Vitamin B6 metabolism: 6, 0
- Fatty Acid Degradation: 6, 0
- Nitrogen metabolism: 5, 0
- Methane metabolism: 5, 0
- Valine, leucine and isoleucine degradation: 5, 0
- Cyanoamino acid metabolism: 5, 0
- Selenocompound metabolism: 5, 0
- Chloroalkane and chloroalkene degradation: 5, 0
- D-Glutamine and D-glutamate metabolism: 4, 0
- Primary bile acid biosynthesis: 4, 0
- Sphingolipid metabolism: 4, 0
- Lysine degradation: 3, 0
- beta-Alanine metabolism: 3, 0
- Sulfur metabolism: 3, 0
- Inositol phosphate metabolism: 3, 0
- alpha-Linolenic acid metabolism: 3, 0
- Taurine and hypotaurine metabolism: 2, 0
- D-Alanine metabolism: 2, 0
- Synthesis and degradation of ketone bodies: 2, 0
- Carbon fixation in photosynthetic organisms: 2, 0
- Biotin metabolism: 2, 0
- Aminobenzoate degradation: 2, 0
- L-idonate degradation: 2, 0
- Polyketide sugar unit biosynthesis: 2, 0
- enterobacterial common antigen biosynthesis: 2, 0
- Lipopolysaccharide biosynthesis: 2, 0
- Steroid hormone biosynthesis: 2, 0
- Phenylpropanoid biosynthesis: 2, 0
- Butirosin and neomycin biosynthesis: 2, 0
- Naphthalene degradation: 2, 0
- adenosylcobalamin biosynthesis II (aerobic): 2, 0
- (aminomethyl)phosphonate degradation: 1, 0
- superpathway of chorismate metabolism: 1, 0
- guaiacol biosynthesis: 1, 0
- sorbitol biosynthesis II: 1, 0
- beta-alanine biosynthesis II: 1, 0
- Fatty acid elongation: 1, 0
- succinoglycan biosynthesis: 1, 0
- 4-hydroxyphenylacetate degradation: 1, 0
- sedoheptulose bisphosphate bypass: 1, 0
- Benzoate degradation: 1, 0
- C5-Branched dibasic acid metabolism: 1, 0
- L-lysine biosynthesis I: 1, 0
- Tropane, piperidine and pyridine alkaloid biosynthesis: 1, 0
- methylglyoxal degradation VI: 1, 0
- superpathway of seleno-compound metabolism: 1, 0
- D-Arginine and D-ornithine metabolism: 1, 0
- lactose degradation II: 1, 0
- Chlorocyclohexane and chlorobenzene degradation: 1, 0
- poly(ribitol phosphate) wall teichoic acid biosynthesis I (B. subtilis): 1, 0
- acetyl-CoA fermentation to butanoate II: 1, 0
- Limonene and pinene degradation: 1, 0
- Biosynthesis of ansamycins: 1, 0
- Biosynthesis of vancomycin group antibiotics: 1, 0
- Metabolism of xenobiotics by cytochrome P450: 1, 0
- oxalate degradation II: 1, 0
- long-chain fatty acid activation: 1, 0
- N-Glycan biosynthesis: 1, 0
- S-adenosyl-L-methionine cycle I: 1, 0
- Ether lipid metabolism: 1, 0
- Glycosphingolipid biosynthesis - ganglio series: 1, 0
- Penicillin and cephalosporin biosynthesis: 1, 0
- UREA CYCLE: 1, 0
- vancomycin resistance I: 1, 0
- Biosynthesis of unsaturated fatty acids: 1, 0
- Styrene degradation: 1, 0
- superpathway of fatty acid biosynthesis II (plant): 1, 0
- superpathway of branched chain amino acid biosynthesis: 1, 0
- superpathway of phospholipid biosynthesis I (bacteria): 1, 0
- Flavone and flavonol biosynthesis: 1, 0
- 1,5-anhydrofructose degradation: 1, 0
- ketogluconate metabolism: 1, 0
- ATP biosynthesis: 1, 0
- L-leucine degradation I: 1, 0

Biomass reaction Biomass_Bacteria: 54.613 H2O + 59.98 ATP + 0.001787 NAD + 4.5e-05 NADH + 0.000335 NADPH + 0.000112 NADP + 0.000168 CoA + 0.01128 NH3 + 0.000223 FAD + 0.000223 Pyridoxal phosphate + 0.000223 S-Adenosyl-L-methionine + 0.000279 Acetyl-CoA + 0.2557 L-Glutamate + 0.000223 Heme + 0.003008 Mn2+ + 0.5953 Glycine + 0.003008 Zn2+ + 0.4991 L-Alanine + 0.2091 GTP + 0.3334 L-Lysine + 0.2342 L-Aspartate + 0.000223 GSH + 0.00376 Sulfate + 0.2874 L-Arginine + 0.1298 CTP + 0.2557 L-Glutamine + 0.2097 L-Serine + 0.000223 TPP + 0.003008 Cu2+ + 0.1493 L-Methionine + 0.1401 UTP + 0.004512 Ca2+ + 0.05523 L-Tryptophan + 0.18 L-Phenylalanine + 0.134 L-Tyrosine + 3.1e-05 Malonyl-CoA + 9.8e-05 Succinyl-CoA + 0.08899 L-Cysteine + 0.000223 Tetrahydrofolate + 0.004512 Cl- + 0.4378 L-Leucine + 0.02481 dATP + 0.03327 Putrescine + 0.0921 L-Histidine + 0.000223 5-10-Methylenetetrahydrofolate + 0.2148 L-Proline + 0.2342 L-Asparagine + 0.003008 Co2+ + 0.4119 L-Valine + 0.2465 L-Threonine + 0.000223 10-Formyltetrahydrofolate + 0.000223 Chorismate + 0.000223 Riboflavin + 0.02561 dGTP + 0.007519 Mg + 0.006744 Spermidine + 0.2823 L-Isoleucine + 0.000223 5-Methyltetrahydrofolate + 0.02561 dCTP + 0.02481 TTP + 0.000223 Siroheme + 5.5e-05 Bactoprenyl diphosphate + 0.006767 Fe2+ + 0.006767 fe3 + 0.001345 two linked disacharide tripeptide murein units (uncrosslinked, middle of chain) + 0.000605 two disacharide linked murein units, tripeptide crosslinked tetrapeptide (A2pm->D-ala) (middle of chain) + 0.005381 two linked disacharide tetrapeptide murein units (uncrosslinked, middle of chain) + 0.005448 two disacharide linked murein units, tetrapeptide corsslinked tetrapeptide (A2pm->D-ala) (middle of chain) + 0.000673 three disacharide linked murein units (tetrapeptide crosslinked tetrapeptide (A2pm->D-ala) & tetrapeptide corsslinked tetrapeptide (A2pm->D-ala)) (middle of chain) => 59.81 ADP + 58.8062 Phosphate + 0.7498 PPi + 59.81 H+ + Biomass